Carbohydrate-active enzymes of one genome, by CAZy family (locus or protein name [GenBank protein]).
Glycoside Hydrolases (GH) in 72 proteins; GlycosylTransferases (GT) in 76 proteins; Polysaccharide Lyases (PL) in 7 proteins; Carbohydrate Esterases (CE) in 12 proteins; Carbohydrate-Binding Modules (CBM) in 17 proteins

GH1
  RBH95_08315 [WMI67149.1]
GH2
  RBH95_13295 [WMI68116.1]
  RBH95_13305 [WMI68118.1]
  RBH95_14240 (GalB) [WMI68296.1]
  RBH95_08340 (GalB) [WMI70363.1]
  RBH95_06370 [WMI69969.1]
  RBH95_15610 [WMI68561.1]
GH3
  RBH95_09495 [WMI67382.1]
  RBH95_01965 (BglX) [WMI69148.1]
  RBH95_11345 [WMI67734.1]
  RBH95_14230 [WMI68294.1]
  RBH95_16265 [WMI68688.1]
GH5
  RBH95_14225 [WMI68293.1]
  RBH95_15765 [WMI68591.1]
  RBH95_15830 [WMI68603.1]
GH10
  RBH95_11370 [WMI67738.1]
  RBH95_05950 [WMI69889.1]
GH13
  RBH95_15515 [WMI68542.1]
  RBH95_07980 [WMI70281.1]
  RBH95_15520 [WMI68543.1]
  RBH95_15525 [WMI68544.1]
GH15
  RBH95_06030 [WMI69904.1]
GH16
  RBH95_01970 [WMI69149.1]
GH20
  RBH95_15870 [WMI68611.1]
GH23
  RBH95_06230 [WMI69941.1]
GH23+CBM50
  RBH95_00920 [WMI68946.1]
GH26
  RBH95_15825 [WMI68602.1]
  RBH95_15805 [WMI68599.1]
GH27
  RBH95_15775 [WMI68593.1]
GH28
  RBH95_01630 [WMI69085.1]
  RBH95_01585 [WMI69076.1]
GH29
  RBH95_14220 [WMI68292.1]
GH31
  RBH95_14235 [WMI68295.1]
  RBH95_08420 [WMI67167.1]
GH37
  RBH95_08130 (TreF) [WMI70309.1]
GH43
  RBH95_13220 [WMI68101.1]
  RBH95_05945 [WMI69888.1]
  RBH95_13225 [WMI68102.1]
  RBH95_13200 [WMI68097.1]
  RBH95_13310 [WMI68119.1]
  RBH95_13215 [WMI68100.1]
GH43+CBM91
  RBH95_11335 [WMI67732.1]
  RBH95_01610 [WMI69081.1]
  RBH95_11375 [WMI67739.1]
  RBH95_13390 [WMI68135.1]
  RBH95_01320 [WMI69023.1]
  RBH95_13290 [WMI68115.1]
GH51
  RBH95_13195 [WMI68096.1]
  RBH95_13230 [WMI68103.1]
GH53
  RBH95_15605 [WMI68560.1]
GH65
  RBH95_15535 [WMI68546.1]
GH67
  RBH95_11350 [WMI67735.1]
GH73+CBM50
  RBH95_04455 [WMI69624.1]
GH88
  RBH95_13250 [WMI68107.1]
GH95
  RBH95_06645 [WMI70020.1]
  RBH95_06705 [WMI70032.1]
GH97
  RBH95_02000 [WMI69155.1]
  RBH95_15530 [WMI68545.1]
  RBH95_13165 [WMI68090.1]
GH105
  RBH95_01605 [WMI69080.1]
  RBH95_11565 [WMI67777.1]
GH115
  RBH95_11365 [WMI67737.1]
GH130
  RBH95_15815 [WMI70388.1]
GH136
  RBH95_13265 [WMI68110.1]
GH146
  RBH95_13210 [WMI68099.1]
GH147
  RBH95_15580 [WMI68555.1]
GH154
  RBH95_13260 [WMI68109.1]
GH158
  RBH95_10850 [WMI67642.1]
GH171
  RBH95_05025 [WMI69726.1]
GT2
  RBH95_14955 [WMI68436.1]
  RBH95_11880 [WMI67839.1]
  RBH95_05700 (fragment) [WMI70353.1]
  RBH95_03745 [WMI69485.1]
  RBH95_05680 [WMI69846.1]
  RBH95_08725 [WMI67228.1]
  RBH95_15050 [WMI68455.1]
  RBH95_02900 [WMI69331.1]
  RBH95_13005 [WMI68060.1]
  RBH95_05675 [WMI69845.1]
  RBH95_12880 [WMI68035.1]
  RBH95_11885 [WMI67840.1]
  RBH95_15060 [WMI68457.1]
  RBH95_15070 [WMI68459.1]
  RBH95_05660 [WMI69842.1]
  RBH95_05760 [WMI69861.1]
  RBH95_05695 [WMI69849.1]
  RBH95_05340 [WMI69781.1]
  RBH95_15730 [WMI68584.1]
  RBH95_08955 [WMI67274.1]
  RBH95_12875 [WMI68034.1]
  RBH95_15065 [WMI68458.1]
  RBH95_05655 (fragment) [WMI69841.1]
  RBH95_04735 [WMI69669.1]
  RBH95_05650 [WMI69840.1]
  RBH95_15025 [WMI68450.1]
  RBH95_10640 [WMI67600.1]
  RBH95_07665 [WMI70218.1]
  RBH95_05515 [WMI69815.1]
  RBH95_15040 [WMI68453.1]
  RBH95_05645 [WMI69839.1]
  RBH95_06185 [WMI69934.1]
  RBH95_14875 [WMI68420.1]
  RBH95_14995 [WMI68444.1]
GT2+GH26
  RBH95_10845 [WMI67641.1]
GT4
  RBH95_15055 [WMI68456.1]
  RBH95_05640 [WMI69838.1]
  RBH95_05830 [WMI69865.1]
  RBH95_09490 (BshA) [WMI67381.1]
  RBH95_08935 [WMI67270.1]
  RBH95_05815 [WMI69862.1]
  RBH95_05725 [WMI69854.1]
  RBH95_00820 [WMI68926.1]
  RBH95_08930 [WMI67269.1]
  RBH95_05820 [WMI69863.1]
  RBH95_05705 [WMI69850.1]
  RBH95_05665 [WMI69843.1]
  RBH95_14970 [WMI68439.1]
  RBH95_00815 [WMI68925.1]
  RBH95_00810 [WMI68924.1]
  RBH95_14975 [WMI68440.1]
  RBH95_08920 [WMI67267.1]
  RBH95_15000 [WMI68445.1]
  RBH95_15020 [WMI68449.1]
  RBH95_05690 [WMI69848.1]
  RBH95_12890 [WMI68037.1]
  RBH95_05740 [WMI69857.1]
  RBH95_08945 [WMI67272.1]
  RBH95_00800 [WMI68922.1]
GT5
  RBH95_02445 [WMI69244.1]
  RBH95_12585 [WMI67976.1]
GT9
  RBH95_00745 [WMI68911.1]
GT19
  RBH95_15235 (LpxB) [WMI68489.1]
GT20
  RBH95_06025 [WMI69903.1]
GT28
  RBH95_15160 (MurG) [WMI68476.1]
GT30
  RBH95_03785 [WMI69493.1]
GT51
  RBH95_01685 (MtgA) [WMI69095.1]
  RBH95_05205 [WMI69755.1]
  RBH95_00540 [WMI68870.1]
  RBH95_16645 (PbpC) [WMI68763.1]
GT119
  RBH95_14370 (RodA) [WMI68321.1]
GTnc
  RBH95_15015 [WMI68448.1]
  RBH95_14525 [WMI68352.1]
  RBH95_02945 [WMI69340.1]
  RBH95_08650 [WMI67213.1]
  RBH95_06345 [WMI69964.1]
PL1
  RBH95_03080 [WMI69366.1]
  RBH95_01560 [WMI69071.1]
  RBH95_04580 [WMI69642.1]
  RBH95_08965 [WMI67276.1]
PL9
  RBH95_01555 [WMI69070.1]
PL10+CE8
  RBH95_01620 (PelA) [WMI69083.1]
PL42
  RBH95_13255 [WMI68108.1]
CE4
  RBH95_03140 [WMI69378.1]
  RBH95_03715 [WMI69479.1]
CE11
  RBH95_09010 [WMI67285.1]
CE12
  RBH95_01625 [WMI69084.1]
CE14
  RBH95_07195 (Bshb1) [WMI70128.1]
CE19
  RBH95_13400 [WMI68137.1]
CE20
  RBH95_15835 [WMI68604.1]
  RBH95_14215 [WMI68291.1]
CE20+CEnc
  RBH95_11380 [WMI67740.1]
CEnc
  RBH95_03085 [WMI69367.1]
CBM4+CBM4
  RBH95_11400 [WMI67744.1]
CBM48+CBM48
  RBH95_07625 [WMI70210.1]
CBM48+GH13
  RBH95_08415 (GlgB) [WMI67166.1]
CBM50
  RBH95_16405 (LysM) [WMI68715.1]
  RBH95_09315 [WMI67346.1]
CBM50+CBM50+CBM50+CBM50
  RBH95_05440 [WMI69801.1]
CBM98+CBM48+GH13
  RBH95_15575 [WMI68554.1]
CBM103
  RBH95_01975 [WMI69150.1]

Name of this entry: Mangrovimonas sp. YM274.